Pathway: Galactose metabolism - Corynebacterium mustelae
KEGG pathway cmv00052
Organism: Corynebacterium mustelae (Prokaryotes > Bacteria > Actinomycetota > Corynebacterium)
Derived from the reference map by orthology, which does not show that the pathway is active here.
Class: Metabolism > Carbohydrate metabolism

UDP-Galf biosynthesis, UDP-Glc => UDP-Galf (module M01004, complete in this genome)
Step 1: UDP-glucose <=> UDP-alpha-D-galactose (R00291, EC 5.1.3.2). Catalysed by UDP-glucose 4-epimerase: galE (CMUST_08985), galE1 (CMUST_01320).
Step 2: UDP-alpha-D-galactose <=> UDP-alpha-D-galactofuranose (R00505, EC 5.4.99.9). Catalysed by UDP-galactopyranose mutase: glf (CMUST_14300).

Further reactions
- alpha-D-Galactose => alpha-D-Galactose 1-phosphate. ATP + alpha-D-Galactose <=> ADP + alpha-D-Galactose 1-phosphate (R01092, EC 2.7.1.6). Catalysed by galactokinase: CMUST_11245.
- D-Tagatose 6-phosphate <=> D-Tagatose 1,6-bisphosphate. D-Tagatose 6-phosphate + ATP <=> D-Tagatose 1,6-bisphosphate + ADP (R03236, EC 2.7.1.11). Catalysed by ATP-dependent phosphofructokinase / diphosphate-dependent phosphofructokinase: pfkA (CMUST_06930).
- alpha-D-Glucose <=> alpha-D-Glucose 6-phosphate. ATP + alpha-D-Glucose <=> ADP + alpha-D-Glucose 6-phosphate (R01786, EC 2.7.1.2). Catalysed by glucokinase: nagK (CMUST_05130), CMUST_04150, glk (CMUST_10970).
- Sucrose => D-Glucose + D-Fructose. Sucrose + H2O <=> D-Fructose + D-Glucose (R00801, EC 3.2.1.26). Catalysed by beta-fructofuranosidase: CMUST_06075, CMUST_02445.
- Raffinose => Melibiose. Raffinose + H2O <=> Melibiose + D-Fructose (R02410, EC 3.2.1.26). Catalysed by beta-fructofuranosidase: CMUST_06075, CMUST_02445.
- Stachyose => D-Gal alpha 1->6D-Gal alpha 1->6D-Glucose. Stachyose + H2O <=> D-Gal alpha 1->6D-Gal alpha 1->6D-Glucose + D-Fructose (R03635, EC 3.2.1.26). Catalysed by beta-fructofuranosidase: CMUST_06075, CMUST_02445.
- D-Glucose 1-phosphate <=> UDP-glucose. UTP + D-Glucose 1-phosphate <=> Diphosphate + UDP-glucose (R00289, EC 2.7.7.9). Catalysed by UTP--glucose-1-phosphate uridylyltransferase: CMUST_05025.
- D-Glucose 1-phosphate <=> alpha-D-Glucose 6-phosphate (R00959, EC 5.4.2.2). Catalysed by phosphoglucomutase: pgm (CMUST_12690).

Modules complete in this genome
- UDP-Galf biosynthesis, UDP-Glc => UDP-Galf (M01004)
